EMBL GEMs Bacillus bataviensis LMG 21833: Nitrogen metabolism
Organism: Bacillus bataviensis LMG 21833
8 reactions and 4 genes.
The model file names no subsystems; reactions are grouped by the subsystem or pathway that their identifiers have in BiGG, VMH, KEGG or MetaCyc, so a group may be only a fragment of its pathway.

1. Allantoinase, EC 3.5.2.5
   Allantoin + H2O => Allantoate + H+  (cytosol)
   Genes: WP_007086616.1

2. Nitric oxide dioxygenase, EC 1.14.12.17
   Nicotinamide adenine dinucleotide - reduced + 2 Nitric oxide + 2 O2 => H+ + Nicotinamide adenine dinucleotide + 2 Nitrate  (cytosol)
   Genes: WP_007083996.1

3. Nitric oxide dioxygenase, EC 1.14.12.17
   Nicotinamide adenine dinucleotide phosphate - reduced + 2 Nitric oxide + 2 O2 => H+ + Nicotinamide adenine dinucleotide phosphate + 2 Nitrate  (cytosol)
   Genes: WP_007083996.1

4. Nitric Oxide reductase (cytochrome b) periplasmic
   Menaquinol 8 [cytosol] + 2 Nitric oxide [periplasm] => Menaquinone 8 [cytosol] + H2O [periplasm] + Nitrous oxide [periplasm]
   Genes: WP_083865422.1

5. Nitrite Reductase (Ubiquinole-8, periplasm)
   3 Ubiquinol-8 [cytosol] + 2 H+ [periplasm] + Nitrite [periplasm] => 3 Ubiquinone-8 [cytosol] + 2 H2O [periplasm] + Ammonium [periplasm]

6. Nitrite Reductase (Menaquinole-8, periplasm)
   3 Menaquinol 8 [cytosol] + 2 H+ [periplasm] + Nitrite [periplasm] => 3 Menaquinone 8 [cytosol] + 2 H2O [periplasm] + Ammonium [periplasm]

7. Nitrite reductase (cytochrome) periplasmic
   8 H+ + Nitrite + 6 Periplasmic cytochromes c type - reduced => 2 H2O + Ammonium + 6 Periplasmic cytochromes c type oxidized  (periplasm)
   Genes: WP_007086525.1

8. Ureidoglycolate hydrolase, EC 3.5.3.19
   2 H+ + H2O + (-)-Ureidoglycolate => CO2 + Glyoxylate + 2 Ammonium  (cytosol)

Genes: WP_007086616.1, WP_007083996.1, WP_083865422.1, WP_007086525.1